A KEGG organism pathway
Organism: Beggiatoa leptomitoformis (Prokaryotes > Bacteria > other Gammaproteobacteria > Beggiatoa)
Derived from the reference map by orthology, which does not show that the pathway is active here.

Genes
AL038_07215: undecaprenyl-phosphate glucose phosphotransferase [K03606; EC 2.7.8.31]
cysE (AL038_12340): serine O-acetyltransferase [K00640; EC 2.3.1.30]
cysE (AL038_16195): serine O-acetyltransferase [K00640; EC 2.3.1.30]

Name of this pathway: Exopolysaccharide biosynthesis - Beggiatoa leptomitoformis
KEGG pathway blep00543
Class: Metabolism > Glycan biosynthesis and metabolism

Extracellular polysaccharides or exopolysaccharides (EPS) are diverse macromolecules synthesized by microorganisms and secreted into the surrounding environment. Major parts of biofilms for bacterial communities are formed by exopolysaccharides, such as colonic acid, alginate, Psl polysaccharide, poly-N-acetyl-glucosamine and vibrio polysaccharide. Other examples of EPSs include amylovoran and stewartan in plant-pathogenic bacteria, as well as industrially used xanthan.
